Fatty acid beta-oxidation in Micromonospora costi

Class: Lipid metabolism. Proteins placed by automatic annotation (unreviewed entries).

Member: long-chain-acyl-CoA dehydrogenase (EC 1.3.8.8); medium-chain acyl-CoA dehydrogenase (EC 1.3.8.7). Genes: D7193_31615 (A0A3A9ZP26)
  a long-chain 2,3-saturated fatty acyl-CoA + oxidized [electron-transfer flavoprotein] + H(+) = a long-chain (2E)-enoyl-CoA + reduced [electron-transfer flavoprotein] [RHEA:17721]
  a medium-chain 2,3-saturated fatty acyl-CoA + oxidized [electron-transfer flavoprotein] + H(+) = a medium-chain (2E)-enoyl-CoA + reduced [electron-transfer flavoprotein] [RHEA:14477]
  a 2,3-saturated acyl-CoA + A = a 2,3-dehydroacyl-CoA + AH2 [RHEA:48608]
Member: 3-hydroxyacyl-CoA dehydrogenase (EC 1.1.1.35). Genes: D7193_03895 (A0A3B0AB83)
  a (3S)-3-hydroxyacyl-CoA + NAD(+) = a 3-oxoacyl-CoA + NADH + H(+) [RHEA:22432]
